Urate degradation in Klebsormidium nitens

Class: Purine metabolism. Proteins placed by automatic annotation (unreviewed entries).

Sub-pathway: (S)-allantoin from urate
Step 1 of 3: factor independent urate hydroxylase (EC 1.7.3.3). Genes: KFL_004170010 (A0A1Y1ICI2)
  urate + O2 + H2O = 5-hydroxyisourate + H2O2 [RHEA:21368]
